# Protein modification > dephosphorylation > aspartate-based protein phosphatase superfamily > CIN phosphatase

Organism: Galdieria sulphuraria
Source: MapMan bin assignment (Mercator4 X4, Ensembl Plants 39)

Genes assigned to this bin (1):
- Gasu_39450 (4-nitrophenyl phosphatase)

Identifier: 18.10.3.2
Parent bin: Protein modification > dephosphorylation > aspartate-based protein phosphatase superfamily
